L-serine biosynthesis in Caldicoprobacter faecalis

Class: Amino-acid biosynthesis. Proteins placed by automatic annotation (unreviewed entries).

Sub-pathway: L-serine from 3-phospho-D-glycerate
Step 1 of 3: phosphoglycerate dehydrogenase (EC 1.1.1.95); 2-oxoglutarate reductase (EC 1.1.1.399). Genes: SAMN05444406_10118 (A0A1I5RKB8)
  (2R)-3-phosphoglycerate + NAD(+) = 3-phosphooxypyruvate + NADH + H(+) [RHEA:12641]
  (R)-2-hydroxyglutarate + NAD(+) = 2-oxoglutarate + NADH + H(+) [RHEA:49612]
